Non-phosphorylated Entner-Doudoroff pathway in Qipengyuania flava 21-3

Genome GCF_008932225.1 (Alphaproteobacteria); 5 of 11 orthologous groups present.

- Gdh, Glucose 1-dehydrogenase (COG1063; EC 1.1.1.47): D0Y83_RS04895 (WP_151886458.1, 393 aa), D0Y83_RS12435 (WP_151886053.1, 709 aa)
  (1) D-glucose + NADP(+) = D-glucono-1,5-lactone + NADPH + H(+). (2) D-glucose + NAD(+) = D-glucono-1,5-lactone + NADH + H(+)
- Gld, Glucose 1-dehydrogenase (COG2303; EC 1.1.5.9): D0Y83_RS02300 (WP_151884876.1, 528 aa)
  a quinone + D-glucose = D-glucono-1,5-lactone + a quinol
- CutA, Glyceraldehyde dehydrogenase large chain (COG1529; EC 1.2.99.8): D0Y83_RS05705 (WP_151885267.1, 729 aa), D0Y83_RS15680 (WP_151886402.1, 765 aa)
  D-glyceraldehyde + A + H2O = (R)-glycerate + AH2 + H(+)
- CutB, Glyceraldehyde dehydrogenase medium chain (COG1319; EC 1.2.99.8): D0Y83_RS05700 (WP_151885266.1, 328 aa)
  D-glyceraldehyde + A + H2O = (R)-glycerate + AH2 + H(+)
- CutC, Glyceraldehyde dehydrogenase small chain (COG2080; EC 1.2.99.8): D0Y83_RS05695 (WP_151885265.1, 169 aa), D0Y83_RS06225 (WP_094063684.1, 182 aa)
  D-glyceraldehyde + A + H2O = (R)-glycerate + AH2 + H(+)
Not found in this genome: Gnl (COG3386), GntK (COG3265), GntF (COG1070), Gad (COG4948), GckA (COG2379), GarK (COG1929)
